# RNA processing > organelle machinery > RNA modification > C-to-U RNA editing > PPR-type RNA editing factor activities > RNA editing factor (SLO1)

Organism: Triticum dicoccoides
Source: MapMan bin assignment (PLAZA 5.0)

Genes assigned to this bin (2):
- LOC119339101 (pentatricopeptide repeat-containing protein At2g22410, mitochondrial-like)
- TRIDC7AG055860

Identifier: 16.11.3.3.4.1
Parent bin: RNA processing > organelle machinery > RNA modification > C-to-U RNA editing > PPR-type RNA editing factor activities
